A KEGG organism pathway
Organism: Diaphorobacter ruginosibacter (Prokaryotes > Bacteria > Betaproteobacteria > Diaphorobacter)
Derived from the reference map by orthology, which does not show that the pathway is active here.
Only part of this genome's gene assignments is listed here.

Reactions:
- L-Selenocysteine => L-Alanine + Hydrogen selenide. L-Selenocysteine + Reduced acceptor <=> Hydrogen selenide + L-Alanine + Acceptor (R03599, EC 4.4.1.16). Catalysed by cysteine desulfurase / selenocysteine lyase: sufS (H9K76_04115).
- Hydrogen selenide => Selenophosphoric acid. ATP + Hydrogen selenide + H2O <=> AMP + Selenophosphoric acid + Orthophosphate (R03595, EC 2.7.9.3). Catalysed by selenide, water dikinase: selD (H9K76_18545).
- Selenate => Adenylyl selenate. ATP + Selenate <=> Diphosphate + Adenylyl selenate (R04929, EC 2.7.7.4). Catalysed by sulfate adenylyltransferase subunit 1: H9K76_12525; sulfate adenylyltransferase subunit 2: cysD (H9K76_12520).
- Selenohomocysteine => L-Selenomethionine. Selenohomocysteine + 5-Methyltetrahydropteroyltri-L-glutamate <=> L-Selenomethionine + Tetrahydropteroyltri-L-glutamate (R09365, EC 2.1.1.14). Catalysed by 5-methyltetrahydropteroyltriglutamate--homocysteine methyltransferase: metE (H9K76_12290).
- L-Selenomethionine => Selenomethionyl-tRNA(Met). ATP + L-Selenomethionine + tRNA(Met) <=> AMP + Diphosphate + Selenomethionyl-tRNA(Met) (R04773, EC 6.1.1.10). Catalysed by methionyl-tRNA synthetase: metG (H9K76_18590).

This pathway is Selenocompound metabolism - Diaphorobacter ruginosibacter.
KEGG pathway drg00450
Class: Metabolism > Metabolism of other amino acids
